Oligella urethralis FDAARGOS_329
================================

Carbohydrate-active enzymes of this genome, by CAZy family (locus or protein name [GenBank protein]).
Taxonomy ID: 90245
Lineage: cellular organisms; Bacteria; Pseudomonadati; Pseudomonadota; Betaproteobacteria; Burkholderiales; Alcaligenaceae; Oligella
Glycoside Hydrolases (GH) in 11 proteins; GlycosylTransferases (GT) in 25 proteins; Carbohydrate Esterases (CE) in 1 proteins; Carbohydrate-Binding Modules (CBM) in 3 proteins

GH3
  CEQ07_07680 [AVL71305.1]
GH23
  CEQ07_01650 [AVL70259.1]
GH23+CBM50
  CEQ07_02450 [AVL70398.1]
GH24
  CEQ07_05260 [AVL70876.1]
GH31
  CEQ07_02365 [AVL70384.1]
GH102
  CEQ07_10045 [AVL71726.1]
GH103
  CEQ07_07265 [AVL71228.1]
  CEQ07_07660 (MltB) (fragment) [AVL71301.1]
GHnc
  CEQ07_03745 [AVL72112.1]
  CEQ07_07585 [AVL71289.1]
  CEQ07_05820 (MltG) [AVL70977.1]
GT1
  CEQ07_09330 [AVL71600.1]
GT2
  CEQ07_02990 [AVL70490.1]
  CEQ07_06720 [AVL71137.1]
  CEQ07_01685 [AVL70266.1]
  CEQ07_10495 [AVL71802.1]
  CEQ07_03930 [AVL70652.1]
GT4
  CEQ07_10500 [AVL71803.1]
  CEQ07_09245 [AVL71586.1]
  CEQ07_09720 [AVL71666.1]
  CEQ07_09710 [AVL71664.1]
  CEQ07_00425 [AVL70040.1]
  CEQ07_06710 [AVL71135.1]
GT4+GT4
  CEQ07_09715 [AVL71665.1]
GT9
  CEQ07_04085 (fragment) [AVL70677.1]
  CEQ07_10195 (WaaC) [AVL71754.1]
GT19
  CEQ07_05885 (LpxB) [AVL70988.1]
GT28
  CEQ07_02265 (MurG) [AVL70366.1]
GT30
  CEQ07_10190 [AVL71753.1]
GT51
  CEQ07_09065 (PbpC) [AVL71553.1]
  CEQ07_00295 [AVL70015.1]
GT104
  CEQ07_04390 (EarP) [AVL70727.1]
GT107+GT107
  CEQ07_09180 [AVL71574.1]
GT119
  CEQ07_02260 (FtsW) [AVL70365.1]
  CEQ07_01760 [AVL70280.1]
GT121
  CEQ07_00400 [AVL70035.1]
CE11
  CEQ07_02295 [AVL70372.1]
CBM50
  CEQ07_00825 [AVL70117.1]
  CEQ07_06760 [AVL71145.1]